FAD biosynthesis in Dicrurus megarhynchus

Class: Cofactor biosynthesis. Proteins placed by automatic annotation (unreviewed entries).

Sub-pathway: FAD from FMN
Step 1 of 1: FAD synthase (EC 2.7.7.2). Genes: Flad1 (DICMEG_R13632, A0A7K9Z7R8)
  FMN + ATP + H(+) = FAD + diphosphate [RHEA:17237]
